One subsystem of EMBL GEMs Actinospica robiniae DSM 44927, a genome-scale metabolic model of Actinospica robiniae DSM 44927: 10 reactions and 6 genes.
The model file names no subsystems; reactions are grouped by the subsystem or pathway that their identifiers have in BiGG, VMH, KEGG or MetaCyc, so a group may be only a fragment of its pathway.

1. Murein L,D-endopeptidase (murein5px3p) (periplasm)
   H2O + Two disacharide linked murein units, pentapeptide corsslinked tripeptide (A2pm->A2pm) (middle of chain) → Two linked disacharide pentapeptide and tripeptide murein units (uncrosslinked, middle of chain)  (periplasm)
   Genes: WP_084316405.1 or WP_084317116.1

2. Murein lytic transglycosylase (murein4p3p) (periplasm)
   Two linked disacharide tetrapeptide and tripeptide murein units (uncrosslinked, middle of chain) → N-Acetyl-D-glucosamine(anhydrous)N-Acetylmuramyl-tripeptide + N-Acetyl-D-glucosamine(anhydrous)N-Acetylmuramyl-tetrapeptide  (periplasm)
   Genes: WP_063628077.1

3. GlcNAc-anhMurNAc tripeptide transport in via proton symport (periplasm)
   N-Acetyl-D-glucosamine(anhydrous)N-Acetylmuramyl-tripeptide [periplasm] + H+ [periplasm] → N-Acetyl-D-glucosamine(anhydrous)N-Acetylmuramyl-tripeptide [cytosol] + H+ [cytosol]

4. N-Acetyl-D-glucosamine(anhydrous)N-Acetylmuramyl-tripeptide beta -1,4-N-acetylglucosaminidase
   N-Acetyl-D-glucosamine(anhydrous)N-Acetylmuramyl-tripeptide + H2O → N-Acetyl-D-glucosamine + 1,6-anhydrous-N-Acetylmuramyl-tripeptide  (cytosol)
   Genes: WP_034260558.1 or WP_034264965.1

5. N-acetylglucosamine kinase, EC 2.7.1.59
   N-Acetyl-D-glucosamine + ATP → N-Acetyl-D-glucosamine 6-phosphate + ADP + H+  (cytosol)

6. Anhydrous-N-Acetylmuramyl-tripeptide amidase
   1,6-anhydrous-N-Acetylmuramyl-tripeptide + H2O → L-alanine-D-glutamate-meso-2,6-diaminoheptanedioate + 1,6-anhydrous-N-Acetylmuramate  (cytosol)

7. UDP-N-acetylmuramate:L-alanyl-gamma-D-glutamyl-meso-diaminopimelate ligase
   L-alanine-D-glutamate-meso-2,6-diaminoheptanedioate + ATP + UDP-N-acetylmuramate → ADP + H+ + Phosphate + UDP-N-acetylmuramoyl-L-alanyl-D-gamma-glutamyl-meso-2,6-diaminopimelate  (cytosol)

8. 1,6-anhydrous-N-Acetylmuramate kinase
   1,6-anhydrous-N-Acetylmuramate + ATP + H2O → N-acetylmuramate 6-phosphate + ADP + H+  (cytosol)

9. GlcNAc-anhMurNAc tetrapeptide transport in via proton symport (periplasm)
   N-Acetyl-D-glucosamine(anhydrous)N-Acetylmuramyl-tetrapeptide [periplasm] + H+ [periplasm] → N-Acetyl-D-glucosamine(anhydrous)N-Acetylmuramyl-tetrapeptide [cytosol] + H+ [cytosol]

10. N-Acetyl-D-glucosamine(anhydrous)N-Acetylmuramyl-tetrapeptide L,D-carboxypeptidase
   N-Acetyl-D-glucosamine(anhydrous)N-Acetylmuramyl-tetrapeptide + H2O → D-Alanine + N-Acetyl-D-glucosamine(anhydrous)N-Acetylmuramyl-tripeptide  (cytosol)
   Genes: WP_034271115.1

Genes: WP_034260558.1, WP_034264965.1, WP_034271115.1, WP_084316405.1, WP_084317116.1, WP_063628077.1

Subsystem: Murein Recycling